Hydrogen sulfide biosynthesis in Luteimonas salinisoli

Class: Sulfur metabolism. Proteins placed by automatic annotation (unreviewed entries).

Sub-pathway: sulfite from sulfate
Step 1 of 3: sulfate adenylyltransferase (EC 2.7.7.4). Genes: cysD (H0E84_13985, A0A853JDU7)
  sulfate + ATP + H(+) = adenosine 5'-phosphosulfate + diphosphate [RHEA:18133]
Step 1 of 3: sulfate adenylyltransferase (EC 2.7.7.4); adenylyl-sulfate kinase (EC 2.7.1.25). Genes: cysC (H0E84_13990, A0A853JFZ6)
  sulfate + ATP + H(+) = adenosine 5'-phosphosulfate + diphosphate [RHEA:18133]
  adenosine 5'-phosphosulfate + ATP = 3'-phosphoadenylyl sulfate + ADP + H(+) [RHEA:24152]
Step 3 of 3: phosphoadenylyl-sulfate reductase (thioredoxin) (EC 1.8.4.8). Genes: cysH (H0E84_13970, A0A853JDU8)
  [thioredoxin]-disulfide + sulfite + adenosine 3',5'-bisphosphate + 2 H(+) = [thioredoxin]-dithiol + 3'-phosphoadenylyl sulfate [RHEA:11724]

Sub-pathway: hydrogen sulfide from sulfite (NADPH route)
Step 1 of 1: assimilatory sulfite reductase (NADPH) (EC 1.8.1.2). Genes: H0E84_13980 (A0A853JF67), cysI (H0E84_13975, A0A853JFF3)
  hydrogen sulfide + 3 NADP(+) + 3 H2O = sulfite + 3 NADPH + 4 H(+) [RHEA:13801]
